PGSC0003DMG400034739 targets
Solanum tuberosum, PlantRegMap

Method: promoter motif matches that lie in conserved elements or pass the FunTFBS conservation filter

Targets with a functional binding site (FunTFBS) (37):
PGSC0003DMG400001042, PGSC0003DMG400004710, PGSC0003DMG400008916, PGSC0003DMG400012572, PGSC0003DMG400012752, PGSC0003DMG400016113, PGSC0003DMG400017518, PGSC0003DMG400018280, PGSC0003DMG400018407, PGSC0003DMG400018527, PGSC0003DMG400019816, PGSC0003DMG400019832, PGSC0003DMG400020249, PGSC0003DMG400021154, PGSC0003DMG400021378, PGSC0003DMG400021405, PGSC0003DMG400022213, PGSC0003DMG400025384, PGSC0003DMG400025894, PGSC0003DMG400026283, PGSC0003DMG400027287, PGSC0003DMG400027945, PGSC0003DMG400029401, PGSC0003DMG400029421, PGSC0003DMG400029690,
PGSC0003DMG400030564, PGSC0003DMG400031345, PGSC0003DMG400034322, PGSC0003DMG400037936, PGSC0003DMG400041469, PGSC0003DMG400041523, PGSC0003DMG400042313, PGSC0003DMG400044359, PGSC0003DMG400044728, PGSC0003DMG400046458, PGSC0003DMG401012772, PGSC0003DMG402023061

Targets with a motif in a conserved element (255):
BSL2, orf103, PGSC0003DMG400000133, PGSC0003DMG400000138, PGSC0003DMG400000145, PGSC0003DMG400000147, PGSC0003DMG400000210, PGSC0003DMG400000440, PGSC0003DMG400000521, PGSC0003DMG400000736, PGSC0003DMG400000905, PGSC0003DMG400000939, PGSC0003DMG400001363, PGSC0003DMG400001370, PGSC0003DMG400001447, PGSC0003DMG400001508, PGSC0003DMG400001690, PGSC0003DMG400001841, PGSC0003DMG400001977, PGSC0003DMG400002493, PGSC0003DMG400002576, PGSC0003DMG400002691, PGSC0003DMG400002716, PGSC0003DMG400003143, PGSC0003DMG400003314,
PGSC0003DMG400003448, PGSC0003DMG400003549, PGSC0003DMG400003715, PGSC0003DMG400003874, PGSC0003DMG400003972, PGSC0003DMG400004265, PGSC0003DMG400005105, PGSC0003DMG400005538, PGSC0003DMG400005971, PGSC0003DMG400005978, PGSC0003DMG400006027, PGSC0003DMG400006034, PGSC0003DMG400006329, PGSC0003DMG400006339, PGSC0003DMG400006504, PGSC0003DMG400006623, PGSC0003DMG400006762, PGSC0003DMG400007163, PGSC0003DMG400007362, PGSC0003DMG400007434, PGSC0003DMG400007438, PGSC0003DMG400007705, PGSC0003DMG400007711, PGSC0003DMG400007731, PGSC0003DMG400007856,
PGSC0003DMG400007954, PGSC0003DMG400007975, PGSC0003DMG400007990, PGSC0003DMG400008072, PGSC0003DMG400008083, PGSC0003DMG400008256, PGSC0003DMG400008348, PGSC0003DMG400008908, PGSC0003DMG400009240, PGSC0003DMG400009362, PGSC0003DMG400009378, PGSC0003DMG400009430, PGSC0003DMG400009533, PGSC0003DMG400009578, PGSC0003DMG400009618, PGSC0003DMG400009881, PGSC0003DMG400009936, PGSC0003DMG400009961, PGSC0003DMG400009964, PGSC0003DMG400010393, PGSC0003DMG400010809, PGSC0003DMG400011047, PGSC0003DMG400011089, PGSC0003DMG400011097, PGSC0003DMG400011098,
PGSC0003DMG400011259, PGSC0003DMG400011347, PGSC0003DMG400011658, PGSC0003DMG400011680, PGSC0003DMG400011730, PGSC0003DMG400012109, PGSC0003DMG400012122, PGSC0003DMG400012218, PGSC0003DMG400012528, PGSC0003DMG400012653, PGSC0003DMG400012687, PGSC0003DMG400012984, PGSC0003DMG400012994, PGSC0003DMG400013055, PGSC0003DMG400013300, PGSC0003DMG400013340, PGSC0003DMG400013436, PGSC0003DMG400013523, PGSC0003DMG400013553, PGSC0003DMG400013659, PGSC0003DMG400014334, PGSC0003DMG400014388, PGSC0003DMG400014403, PGSC0003DMG400014545, PGSC0003DMG400015186,
PGSC0003DMG400015421, PGSC0003DMG400015479, PGSC0003DMG400015535, PGSC0003DMG400015772, PGSC0003DMG400015909, PGSC0003DMG400016239, PGSC0003DMG400016363, PGSC0003DMG400016398, PGSC0003DMG400016465, PGSC0003DMG400016477, PGSC0003DMG400016715, PGSC0003DMG400016718, PGSC0003DMG400017181, PGSC0003DMG400017313, PGSC0003DMG400017522, PGSC0003DMG400017792, PGSC0003DMG400017913, PGSC0003DMG400018099, PGSC0003DMG400018352, PGSC0003DMG400018564, PGSC0003DMG400018933, PGSC0003DMG400019123, PGSC0003DMG400019360, PGSC0003DMG400019637, PGSC0003DMG400019671,
PGSC0003DMG400019825, PGSC0003DMG400019855, PGSC0003DMG400020134, PGSC0003DMG400020817, PGSC0003DMG400021301, PGSC0003DMG400021626, PGSC0003DMG400021682, PGSC0003DMG400021812, PGSC0003DMG400021956, PGSC0003DMG400022027, PGSC0003DMG400022290, PGSC0003DMG400022705, PGSC0003DMG400022992, PGSC0003DMG400023033, PGSC0003DMG400023058, PGSC0003DMG400023411, PGSC0003DMG400023424, PGSC0003DMG400023842, PGSC0003DMG400023884, PGSC0003DMG400023920, PGSC0003DMG400023941, PGSC0003DMG400024000, PGSC0003DMG400024546, PGSC0003DMG400024574, PGSC0003DMG400024599,
PGSC0003DMG400024775, PGSC0003DMG400024794, PGSC0003DMG400024820, PGSC0003DMG400025069, PGSC0003DMG400025296, PGSC0003DMG400025375, PGSC0003DMG400025413, PGSC0003DMG400025766, PGSC0003DMG400025848, PGSC0003DMG400025897, PGSC0003DMG400025970, PGSC0003DMG400026107, PGSC0003DMG400026118, PGSC0003DMG400026170, PGSC0003DMG400026335, PGSC0003DMG400026911, PGSC0003DMG400026941, PGSC0003DMG400026948, PGSC0003DMG400027190, PGSC0003DMG400027516, PGSC0003DMG400027560, PGSC0003DMG400027673, PGSC0003DMG400027882, PGSC0003DMG400027903, PGSC0003DMG400027944,
PGSC0003DMG400027997, PGSC0003DMG400028379, PGSC0003DMG400028446, PGSC0003DMG400028514, PGSC0003DMG400028594, PGSC0003DMG400028842, PGSC0003DMG400029074, PGSC0003DMG400029260, PGSC0003DMG400029294, PGSC0003DMG400029333, PGSC0003DMG400029343, PGSC0003DMG400029411, PGSC0003DMG400029561, PGSC0003DMG400029615, PGSC0003DMG400029778, PGSC0003DMG400030322, PGSC0003DMG400030373, PGSC0003DMG400030421, PGSC0003DMG400030665, PGSC0003DMG400030708, PGSC0003DMG400030733, PGSC0003DMG400031335, PGSC0003DMG400031371, PGSC0003DMG400031780, PGSC0003DMG400031788,
PGSC0003DMG400033046, PGSC0003DMG400033055, PGSC0003DMG400034490, PGSC0003DMG400034739, PGSC0003DMG400034844, PGSC0003DMG400035227, PGSC0003DMG400035240, PGSC0003DMG400035320, PGSC0003DMG400035337, PGSC0003DMG400035826, PGSC0003DMG400036512, PGSC0003DMG400037251, PGSC0003DMG400037371, PGSC0003DMG400038556, PGSC0003DMG400039861, PGSC0003DMG400040010, PGSC0003DMG400040194, PGSC0003DMG400040262, PGSC0003DMG400040405, PGSC0003DMG400040535, PGSC0003DMG400041171, PGSC0003DMG400041492, PGSC0003DMG400041701, PGSC0003DMG400041883, PGSC0003DMG400042121,
PGSC0003DMG400042351, PGSC0003DMG400042500, PGSC0003DMG400042537, PGSC0003DMG400043095, PGSC0003DMG400043823, PGSC0003DMG400044366, PGSC0003DMG400045005, PGSC0003DMG400045576, PGSC0003DMG400045947, PGSC0003DMG400046316, PGSC0003DMG400047186, PGSC0003DMG401000306, PGSC0003DMG401000722, PGSC0003DMG401012482, PGSC0003DMG401015202, PGSC0003DMG401017555, PGSC0003DMG401018603, PGSC0003DMG401021901, PGSC0003DMG401022613, PGSC0003DMG401026939, PGSC0003DMG401029257, PGSC0003DMG402001384, PGSC0003DMG402004944, PGSC0003DMG402008955, PGSC0003DMG402009425,
PGSC0003DMG402016449, PGSC0003DMG402018787, PGSC0003DMG402024761, PGSC0003DMG402030517, PGSC0003DMG403004568
